Pyrimidine catabolism in Bacteroides uniformis ERR1022271
Subsystem of AGORA2 Bacteroides uniformis ERR1022271, a genome-scale metabolic model of Bacteroides uniformis ERR1022271, version 2.01. It holds 9 reactions and 7 genes.

1. DCMP Deaminase (DCMPDA), EC 3.5.4.12
   dCMP + Water + proton <-> dUMP + Ammonium  (cytosol)
   Genes: ERR1022271.contigs.RAST.CDS.625

2. 5-Nucleotidase (dUMP) (NTD1), EC 3.1.3.5, 3.1.3.89
   dUMP + Water -> Deoxyuridine + hydrogenphosphate  (cytosol)
   Genes: (ERR1022271.contigs.RAST.CDS.2127 or ERR1022271.contigs.RAST.CDS.2126 or ERR1022271.contigs.RAST.CDS.1168) or ERR1022271.contigs.RAST.CDS.1745

3. DUTP Diphosphatase (DUTPDP), EC 3.6.1.-, 3.6.1.23, 3.6.1.9
   dUTP + Water -> dUMP + proton + Diphosphate  (cytosol)
   Genes: ERR1022271.contigs.RAST.CDS.1956

4. 5-Nucleotidase (UMP) (NTD2), EC 3.1.3.5
   Water + UMP -> hydrogenphosphate + Uridine  (cytosol)
   Genes: ERR1022271.contigs.RAST.CDS.2127 or ERR1022271.contigs.RAST.CDS.2126 or ERR1022271.contigs.RAST.CDS.1168

5. 5-Nucleotidase (dCMP) (NTD3), EC 3.1.3.5, 3.1.3.89
   dCMP + Water -> Deoxycytidine + hydrogenphosphate  (cytosol)
   Genes: ERR1022271.contigs.RAST.CDS.2127 or ERR1022271.contigs.RAST.CDS.2126 or ERR1022271.contigs.RAST.CDS.1168

6. Deoxycytidine Deaminase (DCYTD), EC 3.5.4.5
   Deoxycytidine + Water + proton -> Deoxyuridine + Ammonium  (cytosol)
   Genes: ERR1022271.contigs.RAST.CDS.1480

7. 5-Nucleotidase (CMP) (NTD4), EC 3.1.3.5, 3.1.3.91
   CMP + Water -> Cytidine + hydrogenphosphate  (cytosol)
   Genes: ERR1022271.contigs.RAST.CDS.1168 or ERR1022271.contigs.RAST.CDS.2127 or ERR1022271.contigs.RAST.CDS.2126

8. Cytidine Deaminase (CYTD), EC 3.5.4.5
   Cytidine + Water + proton -> Ammonium + Uridine  (cytosol)
   Genes: ERR1022271.contigs.RAST.CDS.1480

9. 5-Nucleotidase (dTMP) (NTD5), EC 3.1.3.35, 3.1.3.5, 3.1.3.89
   dTMP + Water -> hydrogenphosphate + Thymidine  (cytosol)
   Genes: ERR1022271.contigs.RAST.CDS.2126 or ERR1022271.contigs.RAST.CDS.2127 or ERR1022271.contigs.RAST.CDS.1168

Genes: ERR1022271.contigs.RAST.CDS.1480, ERR1022271.contigs.RAST.CDS.625, ERR1022271.contigs.RAST.CDS.1956, ERR1022271.contigs.RAST.CDS.2127, ERR1022271.contigs.RAST.CDS.2126, ERR1022271.contigs.RAST.CDS.1168, ERR1022271.contigs.RAST.CDS.1745